D-alanine biosynthesis in Saccharothrix syringae

Class: Amino-acid biosynthesis. Proteins placed by automatic annotation (unreviewed entries).

Sub-pathway: D-alanine from L-alanine
Step 1 of 1: alanine racemase (EC 5.1.1.1). Genes: EKG83_43670 (A0A5Q0HB00)
  L-alanine = D-alanine [RHEA:20249]
